Organism: Prevotella aff. ruminicola Tc2-24. Proteins placed by automatic annotation (unreviewed entries).

Sub-pathway: chorismate from D-erythrose 4-phosphate and phosphoenolpyruvate
Step 3 of 7: 3-dehydroquinate dehydratase (EC 4.2.1.10). Genes: aroQ (SAMN04487850_0912, A0A1I0N1S9)
  3-dehydroquinate = 3-dehydroshikimate + H2O [RHEA:21096]
Step 5 of 7: shikimate kinase (EC 2.7.1.71). Genes: aroK (SAMN04487850_1236, A0A1I0NGS6)
  shikimate + ATP = 3-phosphoshikimate + ADP + H(+) [RHEA:13121]
Step 6 of 7: 3-phosphoshikimate 1-carboxyvinyltransferase (EC 2.5.1.19). Genes: aroA (SAMN04487850_1407, A0A1I0NWV5)
  3-phosphoshikimate + phosphoenolpyruvate = 5-O-(1-carboxyvinyl)-3-phosphoshikimate + phosphate [RHEA:21256]
Step 7 of 7: chorismate synthase (EC 4.2.3.5). Genes: aroC (SAMN04487850_2100, A0A1I0Q017)
  5-O-(1-carboxyvinyl)-3-phosphoshikimate = chorismate + phosphate [RHEA:21020]

Pathway: chorismate biosynthesis (metabolic intermediate biosynthesis) in Prevotella aff. ruminicola Tc2-24.
